Menaquinone biosynthesis in Paenibacillus sabinae T27

Class: Quinol/quinone metabolism. Proteins placed by automatic annotation (unreviewed entries).

Sub-pathway: menaquinol from 1,4-dihydroxy-2-naphthoate
Step 2 of 2: demethylmenaquinone methyltransferase (EC 2.1.1.163). Genes: menG (PSAB_15910, X5A2N2)
  a 2-demethylmenaquinol + S-adenosyl-L-methionine = a menaquinol + S-adenosyl-L-homocysteine + H(+) [RHEA:42640]

Not placed at a step:
Member: futalosine hydrolase (EC 3.2.2.26). Genes: mqnB (PSAB_23170, X4ZJ86)
  futalosine + H2O = dehypoxanthine futalosine + hypoxanthine [RHEA:25904]
Member: aminodeoxyfutalosine synthase (EC 2.5.1.120). Genes: mqnE (PSAB_19705, X5A4Y4)
  3-[(1-carboxyvinyl)-oxy]benzoate + S-adenosyl-L-methionine + H2O = 6-amino-6-deoxyfutalosine + hydrogencarbonate + L-methionine + H(+) [RHEA:33075]
Member: cyclic dehypoxanthinyl futalosine synthase (EC 1.21.98.1). Genes: mqnC (PSAB_08135, X4ZY00)
  dehypoxanthine futalosine + S-adenosyl-L-methionine = cyclic dehypoxanthinylfutalosinate + 5'-deoxyadenosine + L-methionine + H(+) [RHEA:33083]
Member: 5,8-dihydroxy-2-naphthoate synthase (EC 4.1.99.29). Genes: mqnD (PSAB_23175, X4ZQV5)
  cyclic dehypoxanthinylfutalosinate = 1,4-dihydroxy-6-naphthoate + dihydroxyacetone [RHEA:33087]
Member: chorismate dehydratase (EC 4.2.1.151). Genes: mqnA (PSAB_15895, X4ZEW9)
  chorismate = 3-[(1-carboxyvinyl)-oxy]benzoate + H2O [RHEA:40051]
Other members. Genes: PSAB_22880 (X5A5A6)
